Sucrose metabolism in [Bacillus] enclensis

Class: Glycan biosynthesis. Proteins placed by automatic annotation (unreviewed entries).

Other members. Genes: GA0061094_3254 (A0A0V8HCY9)
